Organism: Beta vulgaris subsp. vulgaris
Source: MapMan bin assignment (MapMan store resource 534)

Ubiquitin adaptor protein (6):
bv1_010580_mkge bv2_031970_koma bv3_049810_zzmi bv4_084130_gpmo bv5_121220_qwoq bv7_157720_ukgp

Deubiquitination (7):
bv4_080520_asfa, bv6_148830_cpog, bv5_111050_rirt, bv4_079130_wmon, bv3_047990_hanw, bv6_142900_zfwi, bv2_046560_sphj

MapMan bin: Vesicle trafficking > endocytic trafficking > ubiquitylated cargo adaptation
Identifier: 22.3.2
Parent bin: Vesicle trafficking > endocytic trafficking
Child terms with annotated genes: Vesicle trafficking > endocytic trafficking > ubiquitylated cargo adaptation > ubiquitin adaptor protein (TOL) (6); Vesicle trafficking > endocytic trafficking > ubiquitylated cargo adaptation > cargo deubiquitination (7)
